Organism: Magnetospirillum fulvum. Proteins placed by automatic annotation (unreviewed entries).

Sub-pathway: sulfite from sulfate
Step 1 of 3: sulfate adenylyltransferase (EC 2.7.7.4); adenylyl-sulfate kinase (EC 2.7.1.25). Genes: cysC (SAMN04244559_01658, A0A1H6HJQ1)
  sulfate + ATP + H(+) = adenosine 5'-phosphosulfate + diphosphate [RHEA:18133]
  adenosine 5'-phosphosulfate + ATP = 3'-phosphoadenylyl sulfate + ADP + H(+) [RHEA:24152]

Sub-pathway: hydrogen sulfide from sulfite (NADPH route)
Step 1 of 1: assimilatory sulfite reductase (NADPH) (EC 1.8.1.2). Genes: cysI (SAMN04244559_00161, A0A1H6GPL8), SAMN04244559_00162 (A0A1H6GPT5)
  hydrogen sulfide + 3 NADP(+) + 3 H2O = sulfite + 3 NADPH + 4 H(+) [RHEA:13801]

Pathway: hydrogen sulfide biosynthesis (sulfur metabolism) in Magnetospirillum fulvum.
